A KEGG organism pathway
Organism: Heterocephalus glaber (naked mole-rat) (Eukaryotes > Animals > Mammals > Rodents)
Projected from a reference pathway through KEGG orthologs, so not all of it need apply to this organism.

[Genes]
* Pole3 (101701491): DNA polymerase epsilon 3, accessory subunit [K02326; EC 2.7.7.7]
* Ruvbl1 (101706408): RuvB like AAA ATPase 1 [K04499; EC 5.6.2.4]
* Uchl5 (101696695): ubiquitin C-terminal hydrolase L5 [K05610; EC 3.4.19.12]
* Actg1 (101702483): actin gamma 1 [K05692]
* Actb (101717255): actin beta [K05692]
* Hdac2 (101712029): histone deacetylase 2 [K06067; EC 3.5.1.98]
* Hdac1 (101715102): histone deacetylase 1 [K06067; EC 3.5.1.98]
* Trrap (101722141): transformation/transcription domain associated protein [K08874]
* Yy1 (101705706): YY1 transcription factor [K09201]
* 101721965: transcriptional repressor protein YY1 [K09201]
* Yy2 (106007838): YY2 transcription factor [K09201]
* Rbbp4 (101721843): RB binding protein 4, chromatin remodeling factor [K10752]
* 101698466: histone H2A type 1 [K11251]
* 101700399: histone H2A type 1 [K11251]
* H2az1 (101701243): histone H2A.Z [K11251]
* 101701480: histone H2A type 1 [K11251]
* H2ax (101701891): histone H2AX [K11251]
* 101703584: histone H2A type 1 [K11251]
* Macroh2a1 (101706296): core histone macro-H2A.1 [K11251]
* 101708299: histone H2A type 1-J-like [K11251]
* 101708448: histone H2A type 2-A [K11251]
* 101708761: histone H2A type 1-J [K11251]
* 101709003: histone H2A type 1-H-like [K11251]
* 101709488: histone H2A type 1 [K11251]
* 101709528: histone H2A type 2-B [K11251]
* H2ac20 (101709873): histone H2A type 2-C [K11251]
* 101710558: histone H2A type 1-J [K11251]
* H2al3 (101710567): histone H2A-beta, sperm [K11251]
* Macroh2a2 (101712013): core histone macro-H2A.2 [K11251]
* H2ac13 (101712598): histone H2A type 1 [K11251]
* 101712963: uncharacterized LOC101712963 [K11251]
* 101713332: histone H2A type 1 [K11251]
* H2az2 (101713540): histone H2A.V [K11251]
* 101714509: histone H2A-beta, sperm-like [K11251]
* 101714622: histone H2A type 1-J-like [K11251]
* 101714862: histone H2A-beta, sperm [K11251]
* 101715347: histone H2A type 1-H [K11251]
* 101715561: histone H2A type 1-A [K11251]
* 101717590: histone H2A-Bbd type 1-like [K11251]
* H2aj (101720535): histone H2A.J [K11251]
* H2ac25 (101721636): histone H2A type 3 [K11251]
* Kat5 (101715110): lysine acetyltransferase 5 [K11304; EC 2.3.1.48]
* Ing3 (101711218): inhibitor of growth family member 3 [K11319]
* Ep400 (101715887): E1A binding protein p400 [K11320; EC 5.6.2.-]
* Brd8 (101710156): bromodomain containing 8 [K11321]
* Epc2 (101710813): enhancer of polycomb homolog 2 [K11322]
* Epc1 (101718758): enhancer of polycomb homolog 1 [K11322]
* Dmap1 (101725928): DNA methyltransferase 1 associated protein 1 [K11324]
* Ruvbl2 (101711291): RuvB like AAA ATPase 2 [K11338; EC 5.6.2.3]
* Morf4l1 (101700945): mortality factor 4 like 1 [K11339]
* Actl6a (101716407): actin like 6A [K11340]
* Yeats4 (101696959): YEATS domain containing 4 [K11341]
* Morf4l2 (101700452): mortality factor 4 like 2 [K11342]
* Mrgbp (101706324): MRG domain binding protein [K11343]
* Meaf6 (101696387): MYST/Esa1 associated factor 6 [K11344]
* 101725440: chromatin modification-related protein MEAF6 [K11344]
* Mbd2 (101707030): methyl-CpG binding domain protein 2 [K11590]
* Mbd3 (101696358): methyl-CpG binding domain protein 3 [K11591]
* Chd3 (101704396): chromodomain-helicase-DNA-binding protein 3 [K11642; EC 5.6.2.-]
* Chd4 (101707353): chromodomain helicase DNA binding protein 4 [K11643; EC 5.6.2.-]
* Smarca4 (101700987): SWI/SNF related, matrix associated, actin dependent regulator of chromatin, subfamily a, member 4 [K11647; EC 5.6.2.-]
* Smarca2 (101706423): SWI/SNF related, matrix associated, actin dependent regulator of chromatin, subfamily a, member 2 [K11647; EC 5.6.2.-]
* Smarcb1 (101698715): SWI/SNF related, matrix associated, actin dependent regulator of chromatin, subfamily b, member 1 [K11648]
* Smarcc1 (101706151): SWI/SNF related, matrix associated, actin dependent regulator of chromatin subfamily c member 1 [K11649]
* Smarcc2 (101714806): SWI/SNF related, matrix associated, actin dependent regulator of chromatin subfamily c member 2 [K11649]
* Smarcd1 (101704168): SWI/SNF related, matrix associated, actin dependent regulator of chromatin, subfamily d, member 1 [K11650]
* Smarcd3 (101704283): SWI/SNF related, matrix associated, actin dependent regulator of chromatin, subfamily d, member 3 [K11650]
* Smarcd2 (101711033): SWI/SNF related, matrix associated, actin dependent regulator of chromatin, subfamily d, member 2 [K11650]
* Smarce1 (101701675): SWI/SNF related, matrix associated, actin dependent regulator of chromatin, subfamily e, member 1 [K11651]
* 101712045: SWI/SNF-related matrix-associated actin-dependent regulator of chromatin subfamily E member 1-like [K11651]
* Actl6b (101712102): actin like 6B [K11652]
* Arid1b (101712535): AT-rich interaction domain 1B [K11653]
* Arid1a (101715459): AT-rich interaction domain 1A [K11653]
* Smarca5 (101715085): SWI/SNF related, matrix associated, actin dependent regulator of chromatin, subfamily a, member 5 [K11654; EC 5.6.2.-]
* Baz1a (101715344): bromodomain adjacent to zinc finger domain 1A [K11655]
* Chrac1 (101713171): chromatin accessibility complex 1 [K11656]
* Rsf1 (101715093): remodeling and spacing factor 1 [K11657]
* Baz1b (101708143): bromodomain adjacent to zinc finger domain 1B [K11658]
* Rbbp7 (101706465): RB binding protein 7, chromatin remodeling factor [K11659]
* 101702959: metastasis-associated protein MTA3-like [K11660]
* Mta3 (101711233): metastasis associated 1 family member 3 [K11660]
* Mta1 (101721757): metastasis-associated protein MTA1 [K11660]
* Mta2 (106007519): metastasis associated 1 family member 2 [K11660]
* Srcap (101699384): Snf2 related CREBBP activator protein [K11661; EC 5.6.2.-]
* Actr6 (101717737): ARP6 actin-related protein 6 homolog [K11662]
* Znhit1 (101701439): zinc finger HIT-type containing 1 [K11663]
* Vps72 (101704477): vacuolar protein sorting 72 homolog [K11664]
* Ino80 (101722270): INO80 complex subunit [K11665; EC 5.6.2.-]
* Ino80b (101700380): INO80 complex subunit B [K11666]
* Ino80c (101709188): INO80 complex subunit C [K11667]
* Ino80d (101717660): INO80 complex subunit D [K11668]
* Ino80e (101706063): INO80 complex subunit E [K11669]
* Tfpt (101696969): TCF3 fusion partner [K11670]
* Nfrkb (101724980): nuclear factor related to kappaB binding protein [K11671]
* Actr5 (101724536): ARP5 actin-related protein 5 homolog [K11672]
* Actr8 (101713560): ARP8 actin-related protein 8 homolog [K11673]
* Mcrs1 (101710763): microspherule protein 1 [K11674]
* Brd7 (101711403): bromodomain containing 7 [K11723]
* Smarca1 (101720942): SWI/SNF related, matrix associated, actin dependent regulator of chromatin, subfamily a, member 1 [K11727; EC 5.6.2.-]
* Bptf (101710448): bromodomain PHD finger transcription factor [K11728]
* Pbrm1 (101722645): polybromo 1 [K11757]
* Arid2 (101718287): AT-rich interaction domain 2 [K11765]
* Dpf2 (101724558): double PHD fingers 2 [K13196]
* Baz2a (101702266): bromodomain adjacent to zinc finger domain 2A [K15224]
* Ss18l1 (101698052): SS18L1, nBAF chromatin remodeling complex subunit [K15623]
* Ss18 (101704577): SS18, nBAF chromatin remodeling complex subunit [K15623]
* Brd9 (101703221): bromodomain containing 9 [K22184]
* Phf10 (101696862): PHD finger protein 10 [K22197]
* Dpf1 (101701672): double PHD fingers 1 [K22198]
* Dpf3 (101720129): double PHD fingers 3 [K22198]
* Gatad2b (101710949): GATA zinc finger domain containing 2B [K23194]
* Gatad2a (101717557): GATA zinc finger domain containing 2A [K23194]
* Phf6 (101713183): PHD finger protein 6 [K23310]
* Bacc1 (101702691): chromosome unknown open reading frame, human C17orf49 [K23406]
* Bcl7c (101703174): BCL tumor suppressor 7C [K25605]
* Bcl7a (101706586): BCL tumor suppressor 7A [K25605]
* Bcl7b (101707529): BCL tumor suppressor 7B [K25605]
* Bicra (101715900): glioma tumor suppressor candidate region gene 1 [K25612]
* Bicral (101701703): GLTSCR1 like [K25613]
* Cecr2 (101714324): cat eye syndrome chromosome region, candidate 2 [K25830]
* Baz2b (101704252): bromodomain adjacent to zinc finger domain 2B [K26167]
* Cdk2ap1 (101723683): cyclin dependent kinase 2 associated protein 1 [K26454]
* Cdk2ap2 (101699118): cyclin dependent kinase 2 associated protein 2 [K26455]

Name of this pathway: ATP-dependent chromatin remodeling - Heterocephalus glaber (naked mole-rat)
KEGG pathway hgl03082
Class: Genetic Information Processing > Chromosome
